Aminoacyl-tRNA synthetases in Fibrobacter succinogenes sub succinogenes S85

Genome GCF_000024665.1 (Other_Bacteria); 21 of 26 orthologous groups present.

- AlaS, Alanyl-tRNA synthetase (COG0013; EC 6.1.1.7): FISUC_RS05190 (WP_015731899.1, 882 aa)
- ArgS, Arginyl-tRNA synthetase (COG0018; EC 6.1.1.19): FISUC_RS02300 (WP_012820304.1, 570 aa)
- AspS, Aspartyl-tRNA synthetase (COG0173; EC 6.1.1.12): FISUC_RS14240 (WP_015732431.1, 597 aa)
- CysS, Cysteinyl-tRNA synthetase (COG0215; EC 6.1.1.16): FISUC_RS03815 (WP_014545525.1, 484 aa)
- GatA, Asp-tRNAAsn/Glu-tRNAGln amidotransferase A subunit or related amidase (COG0154; EC 6.3.5.7): FISUC_RS12355 (WP_015732308.1, 472 aa)
- GatB, Asp-tRNAAsn/Glu-tRNAGln amidotransferase B subunit (COG0064): FISUC_RS14410 (WP_014544977.1, 485 aa)
- GatC, Asp-tRNAAsn/Glu-tRNAGln amidotransferase C subunit (COG0721): FISUC_RS12775 (WP_015732335.1, 93 aa)
- GRS1, Glycyl-tRNA synthetase (COG0423; EC 6.1.1.14): FISUC_RS15370 (WP_014545160.1, 470 aa)
- HisS, Histidyl-tRNA synthetase (COG0124; EC 6.1.1.21): FISUC_RS13150 (WP_014547217.1, 427 aa)
- IleS, Isoleucyl-tRNA synthetase (COG0060; EC 6.1.1.5): FISUC_RS09010 (WP_014546471.1, 1061 aa)
- LeuS, Leucyl-tRNA synthetase (COG0495; EC 6.1.1.4): FISUC_RS05785 (WP_014545885.1, 895 aa)
- LysU, Lysyl-tRNA synthetase (class II) (COG1190; EC 6.1.1.6): FISUC_RS13235 (WP_014547235.1, 501 aa)
- MetG, Methionyl-tRNA synthetase (COG0143; EC 6.1.1.10): FISUC_RS14320 (WP_015732436.1, 690 aa)
- PheS, Phenylalanyl-tRNA synthetase alpha subunit (COG0016; EC 6.1.1.20): FISUC_RS03875 (WP_014545533.1, 340 aa)
- PheT, Phenylalanyl-tRNA synthetase beta subunit (COG0072; EC 6.1.1.20): FISUC_RS01415 (WP_012820124.1, 811 aa)
- ProS, Prolyl-tRNA synthetase (COG0442; EC 6.1.1.15): FISUC_RS14600 (WP_014545010.1, 564 aa)
- SerS, Seryl-tRNA synthetase (COG0172; EC 6.1.1.11): FISUC_RS12055 (WP_014547020.1, 428 aa)
- TrpS, Tryptophanyl-tRNA synthetase (COG0180; EC 6.1.1.2): FISUC_RS02435 (WP_012820331.1, 331 aa)
- TyrS, Tyrosyl-tRNA synthetase (COG0162; EC 6.1.1.1): FISUC_RS09405 (WP_014546547.1, 405 aa)
- ThrS, Threonyl-tRNA synthetase (COG0441; EC 6.1.1.3): FISUC_RS10475 (WP_014546738.1, 645 aa)
- ValS, Valyl-tRNA synthetase (COG0525; EC 6.1.1.9): FISUC_RS03515 (WP_014545472.1, 920 aa)
Not found in this genome: AsnS (COG0017), GlyS (COG0751), GlyQ (COG0752), LysS (COG1384), SepRS (COG2024)
